Organism: Eubacterium hominis NSJ-61, genome GCA_014337235.1 (Erysipelotrichia); 4 of 8 orthologous groups of one pathway present.

- PlsC, 1-acyl-sn-glycerol-3-phosphate acyltransferase (COG0204; EC 2.3.1.51): H9Q80_13165 (QNM11207.1, 230 aa)
- CdsA, CDP-diglyceride synthetase (COG0575; EC 2.7.7.41): H9Q80_15960 (QNM11724.1, 257 aa)
- Cls, Phosphatidylserine/phosphatidylglycerophosphate/cardiolipin synthase (COG1502; EC 2.7.8.8): H9Q80_12705 (QNM11120.1, 511 aa)
- PgsA, Phosphatidylglycerophosphate synthase (COG0558; EC 2.7.8.5): H9Q80_11975 (QNM10986.1, 181 aa), H9Q80_15755 (QNM11684.1, 196 aa)
Not found in this genome: PlsB (COG2937), Psd (COG0688), PgpA (COG1267), PgpB (COG0671)

Pathway or system: Phospholipid biosynthesis.
